CMP-3-deoxy-D-manno-octulosonate biosynthesis in Pseudomonas tritici

Class: Nucleotide-sugar biosynthesis. Proteins placed by automatic annotation (unreviewed entries).

Sub-pathway: CMP-3-deoxy-D-manno-octulosonate from 3-deoxy-D-manno-octulosonate and CTP
Step 1 of 1: 3-deoxy-manno-octulosonate cytidylyltransferase (EC 2.7.7.38). Genes: kdsB (HU722_0017700, A0A8H9YR97)
  3-deoxy-alpha-D-manno-oct-2-ulosonate + CTP = CMP-3-deoxy-beta-D-manno-octulosonate + diphosphate [RHEA:23448]
